EMBL GEMs Mesorhizobium alhagi CCNWXJ12 2: Histidine metabolism
Organism: Mesorhizobium alhagi CCNWXJ12 2
16 reactions and 18 genes.
The model file names no subsystems; reactions are grouped by the subsystem or pathway that their identifiers have in BiGG, VMH, KEGG or MetaCyc, so a group may be only a fragment of its pathway.

1. Allantoate amidinohydrolase  reversible, EC 3.5.3.4
   Allantoate + H2O ⇌ (-)-Ureidoglycolate + Urea  (cytosol)
   Genes: WP_008836416.1

2. Phosphoribosylpyrophosphate synthetase, EC 2.7.6.1
   ATP + Alpha-D-Ribose 5-phosphate ⇌ AMP + H+ + 5-Phospho-alpha-D-ribose 1-diphosphate  (cytosol)
   Genes: WP_008835601.1

3. ATP phosphoribosyltransferase, EC 2.4.2.17
   ATP + 5-Phospho-alpha-D-ribose 1-diphosphate → Diphosphate + 1-(5-Phosphoribosyl)-ATP  (cytosol)
   Genes: WP_008838650.1

4. Phosphoribosyl-ATP pyrophosphatase, EC 3.6.1.31
   H2O + 1-(5-Phosphoribosyl)-ATP → H+ + Diphosphate + 1-(5-Phosphoribosyl)-AMP  (cytosol)
   Genes: WP_008834413.1 or WP_008838119.1

5. Phosphoribosyl-AMP cyclohydrolase, EC 3.5.4.19
   H2O + 1-(5-Phosphoribosyl)-AMP → 1-(5-Phosphoribosyl)-5-[(5-phosphoribosylamino)methylideneamino]imidazole-4-carboxamide  (cytosol)
   Genes: WP_008834413.1 or WP_008838119.1

6. 1-(5-phosphoribosyl)-5-[(5-phosphoribosylamino)methylideneamino)imidazole-4-carboxamide isomerase, EC 5.3.1.16
   1-(5-Phosphoribosyl)-5-[(5-phosphoribosylamino)methylideneamino]imidazole-4-carboxamide ⇌ 5-[(5-phospho-1-deoxyribulos-1-ylamino)methylideneamino]-1-(5-phosphoribosyl)imidazole-4-carboxamide  (cytosol)
   Genes: WP_008834416.1 or WP_008836320.1

7. Imidazole-glycerol-3-phosphate synthase, EC 4.1.3.-
   L-Glutamine + 5-[(5-phospho-1-deoxyribulos-1-ylamino)methylideneamino]-1-(5-phosphoribosyl)imidazole-4-carboxamide → 5-Amino-1-(5-Phospho-D-ribosyl)imidazole-4-carboxamide + D-erythro-1-(Imidazol-4-yl)glycerol 3-phosphate + L-Glutamate + H+  (cytosol)
   Genes: WP_008834414.1 and WP_008834418.1

8. Imidazoleglycerol-phosphate dehydratase, EC 4.2.1.19
   D-erythro-1-(Imidazol-4-yl)glycerol 3-phosphate → H2O + 3-(Imidazol-4-yl)-2-oxopropyl phosphate  (cytosol)
   Genes: WP_008834420.1

9. Histidinol-phosphate transaminase, EC 2.6.1.9
   L-Glutamate + 3-(Imidazol-4-yl)-2-oxopropyl phosphate → 2-Oxoglutarate + L-Histidinol phosphate  (cytosol)
   Genes: WP_008839576.1

10. Histidinol-phosphatase, EC 3.1.3.15
   H2O + L-Histidinol phosphate → L-Histidinol + Phosphate  (cytosol)
   Genes: WP_008834648.1

11. Histidinol dehydrogenase, EC 1.1.1.23
   H2O + L-Histidinol + 2 Nicotinamide adenine dinucleotide → 3 H+ + L-Histidine + 2 Nicotinamide adenine dinucleotide - reduced  (cytosol)
   Genes: WP_008838552.1

12. Histidase r, EC 4.3.1.3
   L-Histidine → Ammonium + Urocanate  (cytosol)
   Genes: WP_008836682.1

13. Urocanase, EC 4.2.1.49
   H2O + Urocanate → 4-Imidazolone-5-propanoate  (cytosol)
   Genes: WP_008836680.1

14. Imidazolonepropionase, EC 3.5.2.7
   H2O + 4-Imidazolone-5-propanoate → H+ + N-Formimidoyl-L-glutamate  (cytosol)
   Genes: WP_008836683.1

15. FORGLUIH, EC 3.5.3.13
   2 H+ + H2O + N-Formimidoyl-L-glutamate → Ammonia + N-Formyl-L-glutamate  (cytosol)
   Genes: WP_008836684.1

16. N-Formyl-L-glutamate amidohydrolase, EC 3.5.1.68
   H2O + N-Formyl-L-glutamate → Formate + L-Glutamate + 2 H+  (cytosol)
   Genes: WP_008836681.1